Reactions with no subsystem in Asanoa ishikariensis DSM 44718
Subsystem of EMBL GEMs Asanoa ishikariensis DSM 44718, a genome-scale metabolic model of Asanoa ishikariensis DSM 44718. It holds 30 reactions and 18 genes.

1. Alcohol dehydrogenase (propanol), EC 1.1.1.202
   NAD+ + 1-Propanol ⇌ H+ + NADH + Propanal  (cytosol)
   Genes: WP_090798975.1

2. Arsenate reductase (thioredoxin), EC 1.20.4.4
   Arsenate + Reduced thioredoxin → Arsenite + H2O + Oxidized thioredoxin  (cytosol)
   Genes: WP_090788857.1

3. Cysteine transaminase irreversible, EC 2.6.1.3
   L-Glutamate + Mercaptopyruvate → 2-Oxoglutarate + L-Cysteine  (cytosol)
   Genes: WP_090786165.1 or WP_090790908.1

4. Cysteine lyase (nadph)
   L-Cysteine + H+ + NADPH → L-Alanine + Hydrogen sulfide + NADP+  (cytosol)
   Genes: WP_090803044.1

5. Biomass reaction
   0.000215957 10-Formyltetrahydrofolate + 0.497466 L-Alanine + 0.000215957 S-Adenosyl-L-methionine + 0.286451 L-Arginine + 0.233442 L-Asparagine + 0.233442 L-Aspartate + 52.4155 ATP + 0.00504062 Calcium + 0.00504062 Chloride + 0.000557809 CoA + 9.68419e-05 Co2+ + 0.129292 CTP + 0.000686609 Cu2+ + 0.0886878 L-Cysteine + 0.0253397 DATP + 0.0261638 DCTP + 0.0261638 DGTP + 0.0253397 DTTP + 0.000215957 FAD + 0.00650293 Fe2+ + 0.00756142 Fe3+ + 0.254849 L-Glutamine + 0.254849 L-Glutamate + 0.59329 Glycine + 0.208303 GTP + 47.0666 H2O + 0.0917461 L-Histidine + 0.281354 L-Isoleucine + 0.189029 Potassium + 0.436303 L-Leucine + 0.332324 L-Lysine + 0.148832 L-Methionine + 0.00840103 Magnesium + 0.000215957 5,10-Methylenetetrahydrofolate + 0.000669178 Mn2+ + 9.68419e-05 Menaquinol 8 + 0.00177318 NAD+ + 0.000432883 NADP+ + 0.179414 L-Phenylalanine + 0.214074 L-Proline + 0.000215957 Pyridoxal 5'-phosphate + 0.000215957 Riboflavin + 0.208977 L-Serine + 0.004201 Sulfate + 0.000215957 5,6,7,8-Tetrahydrofolate + 0.000215957 Thiamine diphosphate + 0.245675 L-Threonine + 0.0550478 L-Tryptophan + 0.133541 L-Tyrosine + 0.0968419 Undecaprenyl-diphospho-N-acetylmuramoyl-(N-acetylglucosamine)-L-ala-D-glu-meso-2,6-diaminopimeloyl-D-ala-D-ala + 0.139553 UTP + 0.409798 L-Valine + 0.000330231 Zinc → 52.2462 ADP + 52.2462 H+ + 52.242 Phosphate + 0.749462 Diphosphate  (cytosol)

6. SCYSSL
   2 Reduced glutathione + S-Sulfo-L-cysteine ⇌ L-Cysteine + Oxidized glutathione + H+ + Sulfite  (cytosol)

7. Cystathionine b synthase
   L-Homocysteine + L-Serine → H2O + L Cystathionine  (cytosol)

8. Cystathionine g lyase
   H2O + L Cystathionine → 2-Oxobutanoate + L-Cysteine + Ammonium  (cytosol)
   Genes: WP_090794073.1

9. ECHH 0
   H2 + 2 Ferredoxin (oxidized) 2[4Fe-4S] ⇌ 2 H+ + 2 Ferredoxin (reduced) 2[4Fe-4S]  (cytosol)

10. 3 hydroxyacyl CoA dehydratase  3 hydroxydodecanoyl CoA
   (S)-3-Hydroxydodecanoyl-CoA ⇌ H2O + Trans Dodec 2 enoyl CoA  (cytosol)
   Genes: WP_090786433.1

11. Glutaredoxin reductase, EC 1.8.4.2
   Glutaredoxin (oxidized) + 2 Reduced glutathione → Glutaredoxin (reduced) + Oxidized glutathione  (cytosol)
   Genes: WP_090792504.1

12. Carboxylic acid dissociation
   H+ + Bicarbonate ⇌ Carbonic acid  (cytosol)

13. 3 hydroxyacyl CoA dehydrogenase  acetoacetyl CoA
   Acetoacetyl-CoA + H+ + NADH ⇌ NAD+ + S 3 Hydroxybutyryl CoA  (cytosol)
   Genes: WP_090793553.1

14. 3 hydroxyacyl CoA dehydratase  3 hydroxybutanoyl CoA
   S 3 Hydroxybutyryl CoA ⇌ Crotonoyl-CoA + H2O  (cytosol)
   Genes: WP_090786433.1

15. 2-hydroxyhepta-2,4-diene-1,7-dioate isomerase
   2-Hydroxyhepta-2-4-dienedioate ⇌ 2-Oxohept-3-ene-1,7-dioate  (cytosol)

16. HOPNTAL3, EC 4.1.3.39
   4-Hydroxy-2-oxopentanoate → Acetaldehyde + Pyruvate  (cytosol)

17. Alcohol dehydrogenase (ethanol, NADP), EC 1.1.1.71
   Acetaldehyde + H+ + NADPH → Ethanol + NADP+  (cytosol)
   Genes: WP_090802961.1

18. Pyruvate synthase
   CoA + Pyruvate + Ferredoxin (oxidized form 4:2) ⇌ Acetyl-CoA + CO2 + H+ + Ferredoxin (reduced form 4:2)  (cytosol)

19. Hydroxymethylglutaryl CoA synthase (ir), EC 2.3.3.10
   Acetoacetyl-CoA + Acetyl-CoA + H2O → CoA + H+ + Hydroxymethylglutaryl CoA  (cytosol)

20. Acetohydroxy acid isomeroreductase, EC 1.1.1.86
   (S)-2-Acetolactate + H+ + NADPH → (R)-2,3-Dihydroxy-3-methylbutanoate + NADP+  (cytosol)
   Genes: WP_090793981.1

21. 3-ketoacyl-CoA thiolase, EC 2.3.1.9
   3-Oxohexanoyl-CoA + CoA → Acetyl-CoA + Butanoyl-CoA  (cytosol)
   Genes: WP_090786175.1 or WP_090786341.1 or WP_090794883.1

22. 3-ketoacyl-CoA thiolase, EC 2.3.1.9
   3-Oxooctanoyl-CoA + CoA → Acetyl-CoA + Hexanoyl-CoA (n-C6:0CoA)  (cytosol)
   Genes: WP_090786175.1 or WP_090786341.1 or WP_090794883.1

23. 3-ketoacyl-CoA thiolase, EC 2.3.1.9
   3-Oxodecanoyl-CoA + CoA → Acetyl-CoA + Octanoyl-CoA (n-C8:0CoA)  (cytosol)
   Genes: WP_090786175.1 or WP_090786341.1 or WP_090794883.1

24. 3-ketoacyl-CoA thiolase, EC 2.3.1.9
   3-Oxododecanoyl-CoA + CoA → Acetyl-CoA + Decanoyl-CoA (n-C10:0CoA)  (cytosol)
   Genes: WP_090786175.1 or WP_090786341.1 or WP_090794883.1

25. 3-ketoacyl-CoA thiolase, EC 2.3.1.9
   3-Oxotetradecanoyl-CoA + CoA → Acetyl-CoA + Dodecanoyl-CoA (n-C12:0CoA)  (cytosol)
   Genes: WP_090786175.1 or WP_090786341.1 or WP_090794883.1

26. 3-ketoacyl-CoA thiolase, EC 2.3.1.9
   3-Oxohexadecanoyl-CoA + CoA → Acetyl-CoA + Tetradecanoyl-CoA (n-C14:0CoA)  (cytosol)
   Genes: WP_090786175.1 or WP_090786341.1 or WP_090794883.1

27. Phosphoglycerate mutase, EC 5.4.2.12
   3-Phospho-D-glycerate ⇌ D-Glycerate 2-phosphate  (cytosol)
   Genes: WP_090788903.1

28. PPGKr, EC 3.1.3.9
   D-Glucose 6-phosphate + H2O → D-Glucose + Phosphate  (cytosol)
   Genes: WP_090791126.1

29. Succinyldiaminopimelate transaminase, EC 2.6.1.17
   L-Glutamate + N-Succinyl-2-L-amino-6-oxoheptanedioate → 2-Oxoglutarate + N-Succinyl-LL-2,6-diaminoheptanedioate  (cytosol)
   Genes: WP_090798080.1

30. Xylose isomerase, EC 5.3.1.5
   D-Fructose → D-Glucose  (cytosol)
   Genes: WP_090789099.1

Genes: WP_090802961.1, WP_090798975.1, WP_090788857.1, WP_090803044.1, WP_090786165.1, WP_090790908.1, WP_090794073.1, WP_090786433.1, WP_090792504.1, WP_090793553.1, WP_090793981.1, WP_090786175.1, WP_090786341.1, WP_090794883.1, WP_090788903.1, WP_090791126.1, WP_090798080.1, WP_090789099.1